A KEGG organism pathway
Organism: Pseudomonas savastanoi pv. phaseolicola 1448A (Prokaryotes > Bacteria > other Gammaproteobacteria > Pseudomonas)
Projected from a reference pathway through KEGG orthologs, so not all of it need apply to this organism.

[Interactions and regulation (reference wiring, genes placed by orthology)]
- PSPPH_0847 [fruB] activates PSPPH_0849 [fruA] by phosphorylation.
- fruK is linked to beta-D-Fructose 1,6-bisphosphate (relation type not given).
- ptsP activates ptsH by phosphorylation.
- ptsH activates ptsN by phosphorylation.
- Nitrogen is linked to ptsN (relation type not given).

[Genes]
- PSPPH_0847: phosphoenolpyruvate-protein phosphotransferase,EI/HPr/EIIA components [K23993; EC 2.7.3.9, 2.7.1.202]
- PSPPH_0849: phosphotransferase system, fructose-specific IIBC component [K02770; EC 2.7.1.202]
- fruK (PSPPH_0848): 1-phosphofructokinase [K00882; EC 2.7.1.56]
- ptsP (PSPPH_4874): phosphoenolpyruvate-protein phosphotransferase PtsP [K08484; EC 2.7.3.9]
- ptsH (PSPPH_4155): phosphocarrier protein HPr [K08485]
- ptsN (PSPPH_4153): PTS IIA-like nitrogen-regulatory protein PtsN [K02806; EC 2.7.1.-]

This pathway is Phosphotransferase system (PTS) - Pseudomonas savastanoi pv. phaseolicola 1448A.
KEGG pathway psp02060
Class: Environmental Information Processing > Membrane transport
